Organism: Oryza rufipogon
Source: PlantRegMap
Method: promoter scan with the factor's binding motif, no further support

Genes with the motif in their promoter (153):
ORUFI12G09780, ORUFI04G06610, ORUFI05G15790, ORUFI10G17490, ORUFI03G37160, ORUFI03G21420, ORUFI03G04070, ORUFI11G00810, ORUFI05G17820, ORUFI10G02430, ORUFI01G37610, ORUFI05G12980, ORUFI06G01970, ORUFI08G03380, ORUFI10G05630, ORUFI06G02760, ORUFI11G24030, ORUFI02G31890, ORUFI11G12470, ORUFI08G07890, ORUFI10G09390, EPlORUG00000003115, ORUFI06G17600, ORUFI01G26900, ORUFI07G18590,
ORUFI09G00340, ORUFI07G06660, ORUFI01G34110, ORUFI05G06800, EPlORUG00000002739, ORUFI04G20130, ORUFI12G22270, ORUFI10G21030, ORUFI12G13520, ORUFI01G22670, ORUFI12G09540, EPlORUG00000000468, ORUFI05G17580, ORUFI04G01510, ORUFI04G28840, ORUFI02G18960, ORUFI02G13300, ORUFI06G21680, EPlORUG00000000410, ORUFI02G05380, ORUFI07G07970, ORUFI01G03420, ORUFI10G07190, ORUFI06G23720, ORUFI09G14350,
ORUFI02G02530, ORUFI04G25750, ORUFI01G21350, ORUFI04G27990, EPlORUG00000002960, ORUFI03G09210, ORUFI12G06090, ORUFI04G17950, ORUFI12G22570, ORUFI03G31180, ORUFI01G30560, ORUFI09G02930, ORUFI09G03780, ORUFI06G10290, ORUFI11G06230, ORUFI07G13830, ORUFI02G03840, ORUFI12G07480, ORUFI02G04170, ORUFI05G10600, ORUFI03G15980, ORUFI04G20730, ORUFI08G03250, ORUFI11G21120, ORUFI01G29240,
ORUFI01G12510, ORUFI09G10100, ORUFI06G20240, ORUFI05G29170, ORUFI10G16600, ORUFI02G35630, ORUFI08G25340, ORUFI03G01730, ORUFI01G00200, ORUFI02G04670, ORUFI03G11990, ORUFI07G20230, ORUFI04G09020, ORUFI06G16410, ORUFI06G13140, ORUFI10G11590, ORUFI02G02960, ORUFI01G19120, ORUFI04G23420, ORUFI09G21840, ORUFI01G09120, ORUFI08G12400, ORUFI01G18960, ORUFI03G22570, ORUFI04G30220,
ORUFI02G11190, ORUFI03G34370, ORUFI10G19150, EPlORUG00000000621, ORUFI11G07890, ORUFI06G20280, ORUFI07G04450, ORUFI08G12180, ORUFI04G11800, ORUFI02G02540, ORUFI05G22560, ORUFI06G20700, ORUFI01G38170, ORUFI09G10060, ORUFI11G06240, ORUFI06G11650, ORUFI04G27910, ORUFI08G10910, ORUFI01G15360, ORUFI07G27900, ORUFI04G13520, ORUFI03G34130, ORUFI03G33020, ORUFI07G26910, ORUFI04G18640,
ORUFI02G20310, ORUFI03G18100, ORUFI12G08910, ORUFI04G06490, ORUFI09G01700, ORUFI03G34120, ORUFI05G05470, ORUFI05G04320, ORUFI02G20950, ORUFI11G19380, ORUFI09G11630, ORUFI02G23680, ORUFI12G13460, ORUFI03G37440, ORUFI06G23650, ORUFI12G05940, ORUFI03G24390, ORUFI08G03100, ORUFI07G19630, ORUFI12G20560, ORUFI09G04450, ORUFI12G12410, EPlORUG00000001066, ORUFI12G22280, ORUFI07G00470,
ORUFI11G02880, ORUFI05G16130, ORUFI01G20830

Regulon: ORUFI02G05060 targets
